A KEGG organism pathway
Organism: Corynebacterium ramonii FRC0011 (Prokaryotes > Bacteria > Actinomycetota > Corynebacterium)
Derived from the reference map by orthology, which does not show that the pathway is active here.

Reactions
* Succinate semialdehyde => Succinate. Succinate semialdehyde + NAD+ + H2O <=> Succinate + NADH + H+ (R00713, EC 1.2.1.16). Catalysed by succinate-semialdehyde dehydrogenase / glutarate-semialdehyde dehydrogenase: gabD (CulFRC11_0688), CulFRC11_2031.
* Succinate semialdehyde => Succinate. Succinate semialdehyde + NADP+ + H2O <=> Succinate + NADPH + H+ (R00714, EC 1.2.1.16, 1.2.1.79). Catalysed by succinate-semialdehyde dehydrogenase / glutarate-semialdehyde dehydrogenase: gabD, CulFRC11_2031.
* Succinate <=> Fumarate. Quinone + Succinate <=> Hydroquinone + Fumarate (R02164, EC 1.3.5.1). Catalysed by succinate dehydrogenase flavoprotein subunit: sdhA (CulFRC11_0285); succinate dehydrogenase iron-sulfur subunit: sdhB (CulFRC11_0286); succinate dehydrogenase cytochrome b subunit: sdhC (CulFRC11_0284).
* Pyruvate => Acetyl-CoA. Acetyl-CoA + Formate <=> CoA + Pyruvate (R00212, EC 2.3.1.54). Catalysed by formate C-acetyltransferase: pflB (CulFRC11_0294).
* Pyruvate => (S)-2-Acetolactate. (S)-2-Acetolactate + CO2 <=> 2 Pyruvate (R00226, EC 2.2.1.6). Catalysed by acetolactate synthase I/II/III large subunit: ilvB (CulFRC11_0947); acetolactate synthase I/III small subunit: ilvN (CulFRC11_0948).
* (S)-2-Acetolactate => (R)-Acetoin. (S)-2-Acetolactate <=> (R)-Acetoin + CO2 (R02948, EC 4.1.1.5). Catalysed by acetolactate decarboxylase: alsD (CulFRC11_0840).
* Succinyl-CoA <=> Succinate. Succinyl-CoA + Acetate <=> Acetyl-CoA + Succinate (R10343, EC 2.8.3.18). Catalysed by succinyl-CoA:acetate CoA-transferase: cat (CulFRC11_1793).

Compounds on the reference map, across all species
Pyruvate; Acetyl-CoA; L-Glutamate; 2-Oxoglutarate; Succinate; Succinyl-CoA; Fumarate; Methanol; Butanoyl-CoA; Acetoacetate; Acetone; Succinate semialdehyde; Butanoic acid; Acetoacetyl-CoA; 4-Aminobutanoate; (S)-3-Hydroxy-3-methylglutaryl-CoA; (R)-Malate; Diacetyl; (R)-Acetoin; Crotonoyl-CoA; 4-Hydroxybutanoic acid; (R)-3-Hydroxybutanoate; (S)-3-Hydroxybutanoyl-CoA; Maleic acid; Butanal; (S)-Acetoin; Propan-2-ol; Vinylacetyl-CoA; Glutaconyl-1-CoA; Butanoylphosphate; 2-Hydroxyglutarate; (R,R)-Butane-2,3-diol; (S,S)-Butane-2,3-diol; 2-Hydroxyglutaryl-CoA; (R)-3-Hydroxybutanoyl-CoA; (R)-3-((R)-3-Hydroxybutanoyloxy)butanoate; (S)-2-Acetolactate; 1-Butanol; Poly-beta-hydroxybutyrate; 3-Butynoate; 3-Butyn-1-al; 3-Butyn-1-ol; 4-Hydroxybutyryl-CoA; Methyl acetate; meso-2,3-Butanediol; Propane; Butane

This pathway is Butanoate metabolism - Corynebacterium ramonii FRC0011.
KEGG pathway cus00650
Class: Metabolism > Carbohydrate metabolism

Related pathways
* Glycolysis / Gluconeogenesis; Citrate cycle (TCA cycle); Alanine, aspartate and glutamate metabolism; Arginine and proline metabolism; Pyruvate metabolism; Vitamin B6 metabolism
